UDP-alpha-D-xylose biosynthesis in Trichinella nelsoni

Class: Nucleotide-sugar biosynthesis. Proteins placed by automatic annotation (unreviewed entries).

Sub-pathway: UDP-alpha-D-xylose from UDP-alpha-D-glucuronate
Step 1 of 1: UDP-glucuronate decarboxylase (EC 4.1.1.35). Genes: UXS1 (T07_2435, A0A0V0S2A2)
  UDP-alpha-D-glucuronate + H(+) = UDP-alpha-D-xylose + CO2 [RHEA:23916]
